Lipid metabolism > lipid droplet-associated activities > associated factor (OBAP)
Malus domestica, MapMan bin assignment (PLAZA 5.0)

Identifier: 5.9.7
Parent bin: Lipid metabolism > lipid droplet-associated activities

Genes assigned to this bin (5):
MD00G1215300, MD08G1248700, MD10G1271700, MD05G1004300, MD10G1093500
